Isopentenyl diphosphate biosynthesis via DXP pathway in Actinokineospora bangkokensis

Class: Isoprenoid biosynthesis. Proteins placed by automatic annotation (unreviewed entries).

Sub-pathway: isopentenyl diphosphate from 1-deoxy-D-xylulose 5-phosphate
Step 1 of 6: 1-deoxy-D-xylulose-5-phosphate reductoisomerase (EC 1.1.1.267). Genes: dxr (BJP25_25415, A0A1Q9LHK2)
  2-C-methyl-D-erythritol 4-phosphate + NADP(+) = 1-deoxy-D-xylulose 5-phosphate + NADPH + H(+) [RHEA:13717]
Step 2 of 6: 2-C-methyl-D-erythritol 4-phosphate cytidylyltransferase (EC 2.7.7.60). Genes: ispD (BJP25_01795, A0A1Q9LCP1)
  2-C-methyl-D-erythritol 4-phosphate + CTP + H(+) = 4-CDP-2-C-methyl-D-erythritol + diphosphate [RHEA:13429]
Step 3 of 6: 4-(cytidine 5'-diphospho)-2-C-methyl-D-erythritol kinase (EC 2.7.1.148). Genes: ispE (BJP25_03060, A0A1Q9LD87)
  4-CDP-2-C-methyl-D-erythritol + ATP = 4-CDP-2-C-methyl-D-erythritol 2-phosphate + ADP + H(+) [RHEA:18437]
Step 4 of 6: 2-C-methyl-D-erythritol 2,4-cyclodiphosphate synthase (EC 4.6.1.12). Genes: ispF (BJP25_01790, A0A1Q9LCP2)
  4-CDP-2-C-methyl-D-erythritol 2-phosphate = 2-C-methyl-D-erythritol 2,4-cyclic diphosphate + CMP [RHEA:23864]
Step 5 of 6: (E)-4-hydroxy-3-methylbut-2-enyl-diphosphate synthase (flavodoxin) (EC 1.17.7.3). Genes: ispG (BJP25_25405, A0A1Q9LHM1)
  (2E)-4-hydroxy-3-methylbut-2-enyl diphosphate + oxidized [flavodoxin] + H2O + 2 H(+) = 2-C-methyl-D-erythritol 2,4-cyclic diphosphate + reduced [flavodoxin] [RHEA:43604]
Step 6 of 6: 4-hydroxy-3-methylbut-2-enyl diphosphate reductase (EC 1.17.7.4). Genes: ispH (BJP25_03555, A0A1Q9LDI6)
  dimethylallyl diphosphate + 2 oxidized [2Fe-2S]-[ferredoxin] + H2O = (2E)-4-hydroxy-3-methylbut-2-enyl diphosphate + 2 reduced [2Fe-2S]-[ferredoxin] + 2 H(+) [RHEA:24825]
  isopentenyl diphosphate + 2 oxidized [2Fe-2S]-[ferredoxin] + H2O = (2E)-4-hydroxy-3-methylbut-2-enyl diphosphate + 2 reduced [2Fe-2S]-[ferredoxin] + 2 H(+) [RHEA:24488]
